Pathway: Pyrimidine metabolism - Actinobacteria bacterium
KEGG pathway abai00240
Organism: Actinobacteria bacterium (Prokaryotes > Bacteria > Actinomycetota > unclassified Actinomycetes)
Derived from the reference map by orthology, which does not show that the pathway is active here.
Class: Metabolism > Nucleotide metabolism

Pyrimidine ribonucleotide biosynthesis, UMP => UDP/UTP,CDP/CTP (module M00052, complete in this genome)
1. UMP <=> UDP. ATP + UMP <=> ADP + UDP (R00158, EC 2.7.4.22). Catalysed by uridylate kinase: IMCC26256_11794.
2. UDP <=> UTP. ATP + UDP <=> ADP + UTP (R00156, EC 2.7.4.6). Catalysed by nucleoside-diphosphate kinase: IMCC26256_111520.
3. UTP => CTP. ATP + UTP + Ammonia <=> ADP + Orthophosphate + CTP (R00571, EC 6.3.4.2). Catalysed by CTP synthase: IMCC26256_111101. Alternatively: ATP + UTP + L-Glutamine + H2O <=> ADP + Orthophosphate + CTP + L-Glutamate (R00573, EC 6.3.4.2). Catalysed by CTP synthase: IMCC26256_111101.
4. CTP <=> CDP. ATP + CDP <=> ADP + CTP (R00570, EC 2.7.4.6). Catalysed by nucleoside-diphosphate kinase: IMCC26256_111520.

De novo pyrimidine biosynthesis, glutamine (+ PRPP) => UMP (module M00051, partly present)
1. L-Glutamine => Carbamoyl phosphate. 2 ATP + L-Glutamine + HCO3- + H2O <=> 2 ADP + Orthophosphate + L-Glutamate + Carbamoyl phosphate (R00575, EC 6.3.5.5). Catalysed by carbamoyl-phosphate synthase large subunit: IMCC26256_111029; carbamoyl-phosphate synthase small subunit: IMCC26256_111028.
2. Carbamoyl phosphate => N-Carbamoyl-L-aspartate. Carbamoyl phosphate + L-Aspartate <=> Orthophosphate + N-Carbamoyl-L-aspartate (R01397, EC 2.1.3.2). Catalysed by aspartate carbamoyltransferase catalytic subunit: IMCC26256_111026.
3. N-Carbamoyl-L-aspartate <=> (S)-Dihydroorotate. (S)-Dihydroorotate + H2O <=> N-Carbamoyl-L-aspartate (R01993, EC 3.5.2.3). Catalysed by dihydroorotase: IMCC26256_111027.
4. (S)-Dihydroorotate <=> Orotate. (S)-Dihydroorotate + NAD+ <=> Orotate + H+ + NADH (R01869, EC 1.3.1.14). Catalysed by dihydroorotate dehydrogenase (NAD+) catalytic subunit: IMCC26256_111030.
5. Orotate + 5-Phospho-alpha-D-ribose 1-diphosphate <=> Orotidine 5'-phosphate. Orotidine 5'-phosphate + Diphosphate <=> Orotate + 5-Phospho-alpha-D-ribose 1-diphosphate (R01870, EC 2.4.2.10). Catalysed by orotate phosphoribosyltransferase: IMCC26256_112292.
6. Orotidine 5'-phosphate => UMP. Orotidine 5'-phosphate <=> UMP + CO2 (R00965, EC 4.1.1.23). Catalysed by orotidine-5'-phosphate decarboxylase: IMCC26256_111031.

Pyrimidine deoxyribonucleotide biosynthesis, UDP => dTTP (module M00938, partly present)
1. UDP => dUDP. dUDP + Thioredoxin disulfide + H2O <=> Thioredoxin + UDP (R02018, EC 1.17.4.1). Catalysed by ribonucleoside-diphosphate reductase alpha chain: IMCC26256_11844.
2. dUDP <=> dUTP. ATP + dUDP <=> ADP + dUTP (R02331, EC 2.7.4.6). Catalysed by nucleoside-diphosphate kinase: IMCC26256_111520.
3. dUTP => dUMP. dUTP + H2O <=> dUMP + Diphosphate (R02100, EC 3.6.1.23). Catalysed by dUTP diphosphatase: IMCC26256_111290.
4. dUMP => dTMP. Reaction R02101 or R06613. No gene is listed for this step.
5. dTMP => dTDP. ATP + dTMP <=> ADP + dTDP (R02094, EC 2.7.4.9). Catalysed by dTMP kinase: IMCC26256_11235.
6. dTDP <=> dTTP. ATP + dTDP <=> ADP + dTTP (R02093, EC 2.7.4.6). Catalysed by nucleoside-diphosphate kinase: IMCC26256_111520.

Deoxyribonucleotide biosynthesis, ADP/GDP/CDP/UDP => dATP/dGTP/dCTP/dUTP (module M00053, partly present)
1. ADP => dADP. dADP + Thioredoxin disulfide + H2O <=> Thioredoxin + ADP (R02017, EC 1.17.4.1). Catalysed by ribonucleoside-diphosphate reductase alpha chain: IMCC26256_11844.
2. dADP => dATP. ATP + dADP <=> ADP + dATP (R01137, EC 2.7.4.6). Catalysed by nucleoside-diphosphate kinase: IMCC26256_111520.
3. New starting compound: GDP => dGDP. dGDP + Thioredoxin disulfide + H2O <=> GDP + Thioredoxin (R02019, EC 1.17.4.1). Catalysed by ribonucleoside-diphosphate reductase alpha chain: IMCC26256_11844.
4. dGDP => dGTP. ATP + dGDP <=> ADP + dGTP (R01857, EC 2.7.4.6). Catalysed by nucleoside-diphosphate kinase: IMCC26256_111520.
5. New starting compound: CDP => dCDP. dCDP + Thioredoxin disulfide + H2O <=> Thioredoxin + CDP (R02024, EC 1.17.4.1). Catalysed by ribonucleoside-diphosphate reductase alpha chain: IMCC26256_11844.
6. dCDP <=> dCTP. ATP + dCDP <=> ADP + dCTP (R02326, EC 2.7.4.6). Catalysed by nucleoside-diphosphate kinase: IMCC26256_111520.
7. New starting compound: UDP => dUDP. Reaction R02018 (IMCC26256_11844), as in step 1 of module M00938.
8. dUDP <=> dUTP. Reaction R02331 (IMCC26256_111520), as in step 2 of module M00938.

Further reactions
- Uracil => UMP. UMP + Diphosphate <=> Uracil + 5-Phospho-alpha-D-ribose 1-diphosphate (R00966, EC 2.4.2.9). Catalysed by pyrimidine operon attenuation protein / uracil phosphoribosyltransferase: IMCC26256_111025.
- UMP => Uridine. UMP + H2O <=> Uridine + Orthophosphate (R00963, EC 3.1.3.5). Catalysed by 5'/3'-nucleotidase: IMCC26256_11858, IMCC26256_111986.
- dUMP => dUDP. ATP + dUMP <=> ADP + dUDP (R02098, EC 2.7.4.9). Catalysed by dTMP kinase: IMCC26256_11235.
- dUMP => Deoxyuridine. dUMP + H2O <=> Deoxyuridine + Orthophosphate (R02102, EC 3.1.3.5). Catalysed by 5'/3'-nucleotidase: IMCC26256_11858, IMCC26256_111986.
- dTMP => Thymidine. dTMP + H2O <=> Thymidine + Orthophosphate (R01569, EC 3.1.3.5). Catalysed by 5'/3'-nucleotidase: IMCC26256_11858, IMCC26256_111986.
- CMP => Cytidine. CMP + H2O <=> Cytidine + Orthophosphate (R00511, EC 3.1.3.5). Catalysed by 5'/3'-nucleotidase: IMCC26256_11858, IMCC26256_111986.
- CMP <=> CDP. ATP + CMP <=> ADP + CDP (R00512, EC 2.7.4.25). Catalysed by CMP/dCMP kinase: IMCC26256_111113.
- dCMP => Deoxycytidine. dCMP + H2O <=> Deoxycytidine + Orthophosphate (R01664, EC 3.1.3.5). Catalysed by 5'/3'-nucleotidase: IMCC26256_11858, IMCC26256_111986.
- dCMP <=> dCDP. ATP + dCMP <=> ADP + dCDP (R01665, EC 2.7.4.25). Catalysed by CMP/dCMP kinase: IMCC26256_111113.
- 2'-Deoxy-5-hydroxymethylcytidine-5'-diphosphate => 2'-Deoxy-5-hydroxymethylcytidine-5'-triphosphate. 2'-Deoxy-5-hydroxymethylcytidine-5'-diphosphate + ATP <=> 2'-Deoxy-5-hydroxymethylcytidine-5'-triphosphate + ADP (R00139, EC 2.7.4.6). Catalysed by nucleoside-diphosphate kinase: IMCC26256_111520.
- dCTP => dUTP. dCTP + H2O <=> dUTP + Ammonia (R02325, EC 3.5.4.13). Catalysed by dCTP deaminase: IMCC26256_112306.
- 3'-UMP => Uridine. 3'-UMP + H2O <=> Uridine + Orthophosphate (R01877, EC 3.1.3.6). Catalysed by 5'/3'-nucleotidase: IMCC26256_11858, IMCC26256_111986.
- 3'-CMP => Cytidine. 3'-CMP + H2O <=> Cytidine + Orthophosphate (R02370, EC 3.1.3.6). Catalysed by 5'/3'-nucleotidase: IMCC26256_11858, IMCC26256_111986.

Compounds on the reference map, across all species
UDP; DNA; RNA; CMP; CTP; L-Glutamine; UTP; Urea; beta-Alanine; UMP; Uracil; CDP; 5-Phospho-alpha-D-ribose 1-diphosphate; Carbamoyl phosphate; Thymine; Thymidine; 3-Oxopropanoate; dCMP; Orotate; Uridine; (S)-Dihydroorotate; dTDP; dTMP; dUMP; Cytosine; Malonate; 5,6-Dihydrouracil; N-Carbamoyl-L-aspartate; dCTP; dTTP; dUTP; Cytidine; Deoxyuridine; 2-Deoxy-D-ribose 1-phosphate; dCDP; Barbiturate; Deoxycytidine; 3',5'-Cyclic CMP; 3-Hydroxypropanoate; Orotidine 5'-phosphate; Pseudouridine 5'-phosphate; (R)-3-Amino-2-methylpropanoate; dUDP; 3'-UMP; Carbamate; Pseudouridine; Methylmalonate; 2',3'-Cyclic CMP; 2',3'-Cyclic UMP; 5-Methylcytosine; 3-Ureidopropionate; 5-Hydroxymethyldeoxycytidylate; 5-Methylbarbiturate; 3'-CMP; P1,P4-Bis(5'-uridyl) tetraphosphate; 2'-Deoxy-5-hydroxymethylcytidine-5'-diphosphate; 2'-Deoxy-5-hydroxymethylcytidine-5'-triphosphate; 3-Oxo-3-ureidopropanoate; (Z)-3-Ureidoacrylate peracid; (Z)-3-Peroxyaminoacrylate; Aminoacrylate; Ureidoacrylate; 3-Oxo-3-ureidoisobutyrate; (R)-5,6-Dihydrothymine; (R)-3-Ureidoisobutyrate; 3',5'-Cyclic UMP

Modules complete in this genome
- Pyrimidine ribonucleotide biosynthesis, UMP => UDP/UTP,CDP/CTP (M00052)

Related pathways
- Pentose phosphate pathway; Arginine biosynthesis; Alanine, aspartate and glutamate metabolism; Valine, leucine and isoleucine degradation; beta-Alanine metabolism
